Solute transport > carrier-mediated transport > APC superfamily > SulP family > molybdate transporter (MOT)
Lolium perenne, MapMan bin assignment (PLAZA 5.0)

Identifier: 24.2.3.1.2
Parent bin: Solute transport > carrier-mediated transport > APC superfamily > SulP family

Genes assigned to this bin (2):
- V3.Lp_chr3_0G13864
- V3.Lp_chr7_0.1G8150
